L-lysine degradation via saccharopine pathway in Cricetibacter osteomyelitidis

Class: Amino-acid degradation. Proteins placed by automatic annotation (unreviewed entries).

Sub-pathway: glutaryl-CoA from L-lysine
Step 6 of 6: dihydrolipoyllysine-residue succinyltransferase (EC 2.3.1.61). Genes: EDC44_11444 (A0A4R2T0J3)
  N(6)-[(R)-dihydrolipoyl]-L-lysyl-[protein] + succinyl-CoA = N(6)-[(R)-S(8)-succinyldihydrolipoyl]-L-lysyl-[protein] + CoA [RHEA:15213]
